Selenocysteinyl-tRNA(Sec) biosynthesis in Psychrobacter sanguinis

Class: Aminoacyl-tRNA biosynthesis. Proteins placed by automatic annotation (unreviewed entries).

Sub-pathway: L-seryl-tRNA(Sec) from L-serine and tRNA(Sec)
Step 1 of 1: serine--tRNA ligase (EC 6.1.1.11). Genes: serS (GB996_10360, A0A844M318)
  tRNA(Ser) + L-serine + ATP = L-seryl-tRNA(Ser) + AMP + diphosphate + H(+) [RHEA:12292]
  tRNA(Sec) + L-serine + ATP = L-seryl-tRNA(Sec) + AMP + diphosphate + H(+) [RHEA:42580]
